UDP-alpha-D-xylose biosynthesis in Thinocorus orbignyianus

Class: Nucleotide-sugar biosynthesis. Proteins placed by automatic annotation (unreviewed entries).

Sub-pathway: UDP-alpha-D-xylose from UDP-alpha-D-glucuronate
Step 1 of 1: UDP-glucuronate decarboxylase (EC 4.1.1.35). Genes: Uxs1 (THIORB_R00561, A0A7L1XVS5)
  UDP-alpha-D-glucuronate + H(+) = UDP-alpha-D-xylose + CO2 [RHEA:23916]
